Fructose and mannose metabolism - Comamonas aquatica
KEGG pathway caqt00051
Organism: Comamonas aquatica (Prokaryotes > Bacteria > Betaproteobacteria > Comamonas)
Genes are placed on KEGG's reference pathway by orthology. The organism may not use every step.
Class: Metabolism > Carbohydrate metabolism

[GDP-Man biosynthesis, Fru-6P => GDP-Man (module M01000, complete in this genome)]
Step 1: D-Fructose 6-phosphate <=> D-Mannose 6-phosphate. D-Mannose 6-phosphate <=> D-Fructose 6-phosphate (R00772, EC 5.3.1.8). Catalysed by mannose-1-phosphate guanylyltransferase / mannose-6-phosphate isomerase: KAQ61_06390.
Step 2: D-Mannose 6-phosphate <=> D-Mannose 1-phosphate (R01818, EC 5.4.2.8). Catalysed by phosphomannomutase: KAQ61_07835, KAQ61_06430.
Step 3: D-Mannose 1-phosphate => GDP-mannose. GTP + D-Mannose 1-phosphate <=> Diphosphate + GDP-mannose (R00885, EC 2.7.7.13). Catalysed by mannose-1-phosphate guanylyltransferase / mannose-6-phosphate isomerase: KAQ61_06390.

[GDP-6-deoxy-Tal biosynthesis, GDP-Man => GDP-6-deoxy-Tal (module M01019, complete in this genome)]
Step 1: GDP-mannose => GDP-4-dehydro-6-deoxy-D-mannose. GDP-mannose <=> GDP-4-dehydro-6-deoxy-D-mannose + H2O (R00888, EC 4.2.1.47). Catalysed by GDPmannose 4,6-dehydratase: gmd (KAQ61_06425).
Step 2: GDP-4-dehydro-6-deoxy-D-mannose => GDP-6-deoxy-D-talose. GDP-6-deoxy-D-talose + NAD+ <=> GDP-4-dehydro-6-deoxy-D-mannose + NADH + H+ (R03396, EC 1.1.1.135). Catalysed by GDP-6-deoxy-D-talose 4-dehydrogenase: KAQ61_06435. Alternatively: GDP-6-deoxy-D-talose + NADP+ <=> GDP-4-dehydro-6-deoxy-D-mannose + NADPH + H+ (R03398, EC 1.1.1.135). Catalysed by GDP-6-deoxy-D-talose 4-dehydrogenase: KAQ61_06435.

[Further reactions]
D-Fructose 6-phosphate => D-Fructose 1,6-bisphosphate. ATP + D-Fructose 6-phosphate <=> ADP + D-Fructose 1,6-bisphosphate (R00756, EC 2.7.1.11). Catalysed by ATP-dependent phosphofructokinase / diphosphate-dependent phosphofructokinase: KAQ61_02015.
D-Fructose 1,6-bisphosphate => D-Fructose 6-phosphate. D-Fructose 1,6-bisphosphate + H2O <=> D-Fructose 6-phosphate + Orthophosphate (R00762, EC 3.1.3.11). Catalysed by fructose-1,6-bisphosphatase I: KAQ61_08145.
D-Fructose 6-phosphate <=> D-Fructose 1,6-bisphosphate. Diphosphate + D-Fructose 6-phosphate <=> Orthophosphate + D-Fructose 1,6-bisphosphate (R00764, EC 2.7.1.90). Catalysed by ATP-dependent phosphofructokinase / diphosphate-dependent phosphofructokinase: KAQ61_02015.
D-Fructose 1,6-bisphosphate <=> D-Glyceraldehyde 3-phosphate. D-Fructose 1,6-bisphosphate <=> Glycerone phosphate + D-Glyceraldehyde 3-phosphate (R01068, EC 4.1.2.13). Catalysed by fructose-bisphosphate aldolase, class II: fba (KAQ61_15915).
D-Glyceraldehyde 3-phosphate <=> Glycerone phosphate (R01015, EC 5.3.1.1). Catalysed by triosephosphate isomerase (TIM): KAQ61_02390.
D-Fructose 1-phosphate <=> Glycerone phosphate + D-Glyceraldehyde (R02568, EC 4.1.2.13). Catalysed by fructose-bisphosphate aldolase, class II: fba.
D-Mannose => D-Mannose 6-phosphate. Protein N(pi)-phospho-L-histidine + D-Mannose <=> Protein histidine + D-Mannose 6-phosphate (R02630, EC 2.7.1.191). Catalysed by mannose PTS system EIIA component: KAQ61_17710.

[Modules complete in this genome]
GDP-Man biosynthesis, Fru-6P => GDP-Man (M01000)
GDP-6-deoxy-Tal biosynthesis, GDP-Man => GDP-6-deoxy-Tal (M01019)
